Organism: Halalkalicoccus jeotgali B3, genome GCF_000196895.1 (Euryarchaeota); 15 of 21 orthologous groups of one pathway present.

- RpsB, Ribosomal protein S2 (COG0052): HACJB3_RS08395 (WP_008417432.1, 271 aa)
- RpsC, Ribosomal protein S3 (COG0092): HACJB3_RS04880 (WP_008414518.1, 302 aa)
- RpsD, Ribosomal protein S4 or related protein (COG0522): HACJB3_RS08445 (WP_008417421.1, 174 aa)
- RpsE, Ribosomal protein S5 (COG0098): HACJB3_RS04950 (WP_008414544.1, 212 aa)
- RpsG, Ribosomal protein S7 (COG0049): HACJB3_RS13965 (WP_008416335.1, 204 aa)
- RpsH, Ribosomal protein S8 (COG0096): HACJB3_RS04925 (WP_008414536.1, 130 aa)
- RpsI, Ribosomal protein S9 (COG0103): HACJB3_RS08415 (WP_008417426.1, 131 aa)
- RpsJ, Ribosomal protein S10 (COG0051): HACJB3_RS13455 (WP_008416177.1, 108 aa), HACJB3_RS14670 (WP_008416520.1, 102 aa)
- RpsK, Ribosomal protein S11 (COG0100): HACJB3_RS08440 (WP_008417422.1, 129 aa)
- RpsL, Ribosomal protein S12 (COG0048): HACJB3_RS13970 (WP_008416337.1, 142 aa)
- RpsM, Ribosomal protein S13 (COG0099): HACJB3_RS08450 (WP_008417420.1, 168 aa)
- RpsN, Ribosomal protein S14 (COG0199): HACJB3_RS04920 (WP_008414535.1, 57 aa)
- RpsO, Ribosomal protein S15P/S13E (COG0184): HACJB3_RS10495 (WP_008416915.1, 154 aa)
- RpsQ, Ribosomal protein S17 (COG0186): HACJB3_RS04895 (WP_008414521.1, 143 aa)
- RpsS, Ribosomal protein S19 (COG0185): HACJB3_RS04870 (WP_008414516.1, 141 aa)
Not found in this genome: RpsA (COG0539), RpsF (COG0360), RpsP (COG0228), RpsR (COG0238), RpsT (COG0268), RpsU (COG0828)

Pathway or system: Ribosome 30S subunit.
